Organism: Dioscorea dumetorum
Source: MapMan bin assignment (PLAZA 5.0)

Genes assigned to this bin (2):
- DDU002G0581
- DDU260G0003

MapMan bin: Protein biosynthesis > ribosome biogenesis > small ribosomal subunit (SSU) > SSU processome > pre-40S ribosomal subunit nuclear assembly > MPP10 module > assembly factor (Mpp10)
Identifier: 17.1.3.2.1.1.3
Parent bin: Protein biosynthesis > ribosome biogenesis > small ribosomal subunit (SSU) > SSU processome > pre-40S ribosomal subunit nuclear assembly > MPP10 module
